Organism: Solanum lycopersicum

Receptors in cell-cell communication lists:
1. K4BZL5: listed by PlantPhoneDB; from orthologs
2. K4CB82: listed by PlantPhoneDB; from orthologs
3. SlmCLV2: listed by PlantPhoneDB; from orthologs
4. SlpCLV1: listed by PlantPhoneDB; from orthologs

Ligand: LOC104645933